# Starch and sucrose metabolism - Xanthomonas perforans
KEGG pathway xpe00500
Organism: Xanthomonas perforans (Prokaryotes > Bacteria > other Gammaproteobacteria > Xanthomonas)
Derived from the reference map by orthology, which does not show that the pathway is active here.
Class: Metabolism > Carbohydrate metabolism

[Trehalose biosynthesis, D-glucose-1P => trehalose (module M00565, partly present)]
(1) D-Glucose 1-phosphate => ADP-glucose. Reaction R00948. No gene is listed for this step.
(2) ADP-glucose => Amylose. ADP-glucose + Amylose <=> ADP + Amylose (R02421, EC 2.4.1.21). Catalysed by starch synthase: BJD13_14770.
(3) Amylose <=> Starch (R02110, EC 2.4.1.18). Catalysed by 1,4-alpha-glucan branching enzyme: BJD13_14765, BJD13_16285.
(4) Starch => Maltodextrin. Starch + n H2O <=> (n+1) Maltodextrin (R11261, EC 3.2.1.68). Catalysed by isoamylase: BJD13_14740, BJD13_22660.
(5) Maltodextrin <=> 1-alpha-D-[(1->4)-alpha-D-Glucosyl](n-1)-alpha-D-glucopyranoside (R01824, EC 5.4.99.15). Catalysed by (1->4)-alpha-D-glucan 1-alpha-D-glucosylmutase: BJD13_14750.
(6) 1-alpha-D-[(1->4)-alpha-D-Glucosyl](n-1)-alpha-D-glucopyranoside => alpha,alpha-Trehalose. 1-alpha-D-[(1->4)-alpha-D-Glucosyl](n-1)-alpha-D-glucopyranoside + H2O <=> alpha,alpha-Trehalose + Maltodextrin (R11256, EC 3.2.1.141). Catalysed by maltooligosyltrehalose trehalohydrolase: BJD13_14760.

[Further reactions]
- D-Glucose 1-phosphate => UDP-glucose. UTP + D-Glucose 1-phosphate <=> Diphosphate + UDP-glucose (R00289, EC 2.7.7.9). Catalysed by UTP--glucose-1-phosphate uridylyltransferase: BJD13_04945.
- Starch => D-Glucose 1-phosphate. Starch + Orthophosphate <=> Amylose + D-Glucose 1-phosphate (R02111, EC 2.4.1.1). Catalysed by 4-alpha-glucanotransferase: BJD13_14755.
- D-Glucose 1-phosphate <=> D-Glucose 6-phosphate (R08639, EC 5.4.2.2). Catalysed by phosphomannomutase / phosphoglucomutase: BJD13_21225, BJD13_19400.
- D-Glucose => D-Glucose 6-phosphate. ATP + D-Glucose <=> ADP + D-Glucose 6-phosphate (R00299, EC 2.7.1.2). Catalysed by glucokinase: BJD13_23285, BJD13_05290, BJD13_23560.
- alpha,alpha-Trehalose => D-Glucose. alpha,alpha-Trehalose + H2O <=> 2 D-Glucose (R00010, EC 3.2.1.28). Catalysed by alpha,alpha-trehalase: treA (BJD13_13690).
- D-Glucose 6-phosphate <=> D-Fructose 6-phosphate (R00771, EC 5.3.1.9). Catalysed by glucose-6-phosphate isomerase: BJD13_07640.
- UDP-glucose + D-Glucose 6-phosphate => alpha,alpha'-Trehalose 6-phosphate. UDP-glucose + alpha-D-Glucose 6-phosphate <=> UDP + alpha,alpha'-Trehalose 6-phosphate (R02737, EC 2.4.1.15). Catalysed by trehalose 6-phosphate synthase: BJD13_22820.
- alpha,alpha'-Trehalose 6-phosphate => alpha,alpha-Trehalose. alpha,alpha'-Trehalose 6-phosphate + H2O <=> alpha,alpha-Trehalose + Orthophosphate (R02778, EC 3.1.3.12). Catalysed by trehalose 6-phosphate phosphatase: BJD13_22830.
- alpha-Maltose 1-phosphate => Amylose. alpha-Maltose 1-phosphate + Amylose(n) <=> Orthophosphate + Amylose(n+2) (R09994, EC 2.4.99.16). Catalysed by starch synthase (maltosyl-transferring): BJD13_16295.
- Cellobiose => D-Glucose. Cellobiose + H2O <=> 2 D-Glucose (R00306, EC 3.2.1.21). Catalysed by beta-glucosidase: BJD13_23530, BJD13_17790, BJD13_07615, BJD13_19605, BJD13_09320.
- Cellulose => Cellodextrin. Cellulose + H2O <=> Cellulose + Cellodextrin (R11307, EC 3.2.1.4). Catalysed by endoglucanase: BJD13_03885, BJD13_13650, BJD13_16835, BJD13_16840, BJD13_16845, BJD13_15225.
- Cellodextrin => Cellobiose + D-Glucose. Cellodextrin + (n-2) H2O <=> (n-2) D-Glucose + Cellobiose (R02887, EC 3.2.1.21). Catalysed by beta-glucosidase: BJD13_23530, BJD13_17790, BJD13_07615, BJD13_19605, BJD13_09320.
- Cellodextrin <=> Cellobiose (R11308, EC 3.2.1.4). Catalysed by endoglucanase: BJD13_03885, BJD13_13650, BJD13_16835, BJD13_16840, BJD13_16845, BJD13_15225.
- Starch <=> Dextrin + Maltose (R02112, EC 3.2.1.1). Catalysed by alpha-amylase: BJD13_12730; maltose alpha-D-glucosyltransferase / alpha-amylase: BJD13_16290.
- Maltose => D-Glucose. Maltose + H2O <=> 2 D-Glucose (R00028, EC 3.2.1.20). Catalysed by alpha-glucosidase: BJD13_22555, BJD13_03465, BJD13_03480.
- Maltose <=> alpha,alpha-Trehalose (R01557, EC 5.4.99.16). Catalysed by maltose alpha-D-glucosyltransferase / alpha-amylase: BJD13_16290.
- Maltose => D-Glucose + Amylose. Amylose + n D-Glucose <=> n Maltose (R05196, EC 2.4.1.25). Catalysed by 4-alpha-glucanotransferase: BJD13_14755.
- Maltodextrin => Maltose. Maltodextrin + H2O <=> Maltose (R11262, EC 3.2.1.1). Catalysed by alpha-amylase: BJD13_12730; maltose alpha-D-glucosyltransferase / alpha-amylase: BJD13_16290.
- Sucrose => D-Glucose + D-Fructose. Sucrose + H2O <=> D-Fructose + D-Glucose (R00801, EC 3.2.1.20). Catalysed by alpha-glucosidase: BJD13_22555, BJD13_03465, BJD13_03480.
- D-Fructose => D-Fructose 6-phosphate. ATP + D-Fructose <=> ADP + D-Fructose 6-phosphate (R00760, EC 2.7.1.4). Catalysed by fructokinase: BJD13_08840.
- Sucrose => D-Fructose + Amylose. Sucrose + Amylose <=> D-Fructose + Amylose (R01823, EC 2.4.1.4). Catalysed by amylosucrase: BJD13_21685.
- UDP-glucose => Cellulose. UDP-glucose + Cellulose <=> UDP + Cellulose (R02889, EC 2.4.1.12). Catalysed by cellulose synthase (UDP-forming): BJD13_21550.
- beta-D-Glucoside => D-Glucose. beta-D-Glucoside + H2O <=> D-Glucose + ROH (R03527, EC 3.2.1.21). Catalysed by beta-glucosidase: BJD13_23530, BJD13_17790, BJD13_07615, BJD13_19605, BJD13_09320.
